LOC107403899 targets (part 5 of 5)
Ziziphus jujuba, PlantRegMap

Product: dof zinc finger protein DOF3.1
Method: promoter scan with the factor's binding motif, no further support

Genes with the motif in their promoter, continued:
LOC107435872, LOC107435873, LOC107435874, LOC107435877, LOC107435881, LOC107435883, LOC107435884, LOC107435888, LOC107435889, LOC107435893, LOC107435895, LOC107435910, LOC107435919, LOC107435922, LOC107435928, LOC107435939, LOC107435945, LOC107435946, LOC107435949, LOC107435951, LOC107435956, LOC107435966, LOC107435969, LOC107435970, LOC107435971,
LOC107435972, LOC107435978, LOC107435984, LOC107435996, LOC107436000, TRNAA-AGC, TRNAA-CGC, TRNAA-UGC, TRNAC-GCA, TRNAD-GUC, TRNAE-CUC, TRNAE-UUC, TRNAG-CCC, TRNAG-GCC, TRNAG-UCC, TRNAI-AAU, TRNAI-UAU, TRNAK-CUU, TRNAK-UUU, TRNAL-CAA, TRNAL-UAA, TRNAL-UAG, TRNAM-CAU, TRNAP-UGG, TRNAQ-CUG,
TRNAQ-UUG, TRNAR-ACG, TRNAR-UCU, TRNAS-UGA, TRNAT-UGU, TRNAV-AAC, TRNAV-CAC, TRNAV-UAC
